One subsystem of Lelliottia_amnigena_S13_bc13__testmultiplegenomes_RAST_fbamodel_SEED_model (TheMEMOLab/SalmonMicrobialGenomeAtlas_SMGA), a genome-scale metabolic model of Lelliottia amnigena: 205 reactions and 406 genes (part 2 of 3).
The model file names no subsystems; reactions are grouped by the subsystem or pathway that their identifiers have in BiGG, VMH, KEGG or MetaCyc, so a group may be only a fragment of its pathway.

63. INSt2r
   H+ [extracellular_0] + Inosine [extracellular_0] ⇌ H+ [cytosol_0] + Inosine [cytosol_0]
   Genes: Lelliottia_amnigena_S13_bc13__testmultiplegenomes.RAST.CDS.4808 or Lelliottia_amnigena_S13_bc13__testmultiplegenomes.RAST.CDS.4807

64. ATP phosphohydrolase glycerol 3 phosphate importing, EC 3.6.3.20, 7.6.2.j
   H2O [cytosol_0] + ATP [cytosol_0] + Glycerol-3-phosphate [extracellular_0] → ADP [cytosol_0] + Phosphate [cytosol_0] + H+ [cytosol_0] + Glycerol-3-phosphate [cytosol_0]
   Genes: Lelliottia_amnigena_S13_bc13__testmultiplegenomes.RAST.CDS.4229 or Lelliottia_amnigena_S13_bc13__testmultiplegenomes.RAST.CDS.4226 or Lelliottia_amnigena_S13_bc13__testmultiplegenomes.RAST.CDS.4228 or Lelliottia_amnigena_S13_bc13__testmultiplegenomes.RAST.CDS.4227

65. glycerol-3-phosphate transport in via proton symport
   H+ [extracellular_0] + Glycerol-3-phosphate [extracellular_0] ⇌ H+ [cytosol_0] + Glycerol-3-phosphate [cytosol_0]
   Genes: Lelliottia_amnigena_S13_bc13__testmultiplegenomes.RAST.CDS.292 or Lelliottia_amnigena_S13_bc13__testmultiplegenomes.RAST.CDS.293

66. Glucose dehydrogenase (ubiquinone-8 as acceptor) (periplasm)
   H2O [cytosol_0] + D-Glucose [cytosol_0] + Ubiquinone-8 [extracellular_0] → H+ [cytosol_0] + GLCN [cytosol_0] + Ubiquinol-8 [extracellular_0]
   Genes: (Lelliottia_amnigena_S13_bc13__testmultiplegenomes.RAST.CDS.2395 or Lelliottia_amnigena_S13_bc13__testmultiplegenomes.RAST.CDS.2394) or (Lelliottia_amnigena_S13_bc13__testmultiplegenomes.RAST.CDS.3079 or Lelliottia_amnigena_S13_bc13__testmultiplegenomes.RAST.CDS.3080)

67. D gluconate transport via proton symport reversible
   H+ [extracellular_0] + GLCN [extracellular_0] ⇌ H+ [cytosol_0] + GLCN [cytosol_0]
   Genes: Lelliottia_amnigena_S13_bc13__testmultiplegenomes.RAST.CDS.4260

68. Urea-ABC transport
   H2O [cytosol_0] + ATP [cytosol_0] + Urea [extracellular_0] → ADP [cytosol_0] + Phosphate [cytosol_0] + H+ [cytosol_0] + Urea [cytosol_0]
   Genes: Lelliottia_amnigena_S13_bc13__testmultiplegenomes.RAST.CDS.1455 or Lelliottia_amnigena_S13_bc13__testmultiplegenomes.RAST.CDS.1457 or Lelliottia_amnigena_S13_bc13__testmultiplegenomes.RAST.CDS.1454 or Lelliottia_amnigena_S13_bc13__testmultiplegenomes.RAST.CDS.1453 or Lelliottia_amnigena_S13_bc13__testmultiplegenomes.RAST.CDS.1456

69. Transport of cytidine extracellular
   H+ [extracellular_0] + Cytidine [extracellular_0] ⇌ H+ [cytosol_0] + Cytidine [cytosol_0]
   Genes: Lelliottia_amnigena_S13_bc13__testmultiplegenomes.RAST.CDS.4807 or Lelliottia_amnigena_S13_bc13__testmultiplegenomes.RAST.CDS.4808

70. calcium transport in/out via proton antiporter, EC 2.A.19.-.-
   Ca2+ [cytosol_0] + H+ [extracellular_0] ⇌ Ca2+ [extracellular_0] + H+ [cytosol_0]
   Genes: Lelliottia_amnigena_S13_bc13__testmultiplegenomes.RAST.CDS.4503 or Lelliottia_amnigena_S13_bc13__testmultiplegenomes.RAST.CDS.918

71. Transport of thymidine extracellular
   H+ [extracellular_0] + Thymidine [extracellular_0] ⇌ H+ [cytosol_0] + Thymidine [cytosol_0]
   Genes: Lelliottia_amnigena_S13_bc13__testmultiplegenomes.RAST.CDS.4808 or Lelliottia_amnigena_S13_bc13__testmultiplegenomes.RAST.CDS.4807

72. L-arabinose transport via proton symport
   H+ [extracellular_0] + L-Arabinose [extracellular_0] ⇌ H+ [cytosol_0] + L-Arabinose [cytosol_0]
   Genes: Lelliottia_amnigena_S13_bc13__testmultiplegenomes.RAST.CDS.4889

73. oligopeptide transporting ATPase, EC 3.6.3.23, 3.A.1.5.-
   H2O [cytosol_0] + ATP [cytosol_0] + Cys-Gly [extracellular_0] → ADP [cytosol_0] + Phosphate [cytosol_0] + H+ [cytosol_0] + Cys-Gly [cytosol_0]
   Genes: Lelliottia_amnigena_S13_bc13__testmultiplegenomes.RAST.CDS.3630 or Lelliottia_amnigena_S13_bc13__testmultiplegenomes.RAST.CDS.3627 or (Lelliottia_amnigena_S13_bc13__testmultiplegenomes.RAST.CDS.3633 or Lelliottia_amnigena_S13_bc13__testmultiplegenomes.RAST.CDS.3632) or Lelliottia_amnigena_S13_bc13__testmultiplegenomes.RAST.CDS.3631 or (Lelliottia_amnigena_S13_bc13__testmultiplegenomes.RAST.CDS.3629 or Lelliottia_amnigena_S13_bc13__testmultiplegenomes.RAST.CDS.3628)

74. nickel transport via ABC system, EC 3.6.3.24, 7.2.2.i
   H2O [cytosol_0] + ATP [cytosol_0] + Ni2+ [extracellular_0] → ADP [cytosol_0] + Phosphate [cytosol_0] + H+ [cytosol_0] + Ni2+ [cytosol_0]
   Genes: Lelliottia_amnigena_S13_bc13__testmultiplegenomes.RAST.CDS.1757 or (Lelliottia_amnigena_S13_bc13__testmultiplegenomes.RAST.CDS.1760 or Lelliottia_amnigena_S13_bc13__testmultiplegenomes.RAST.CDS.1761) or Lelliottia_amnigena_S13_bc13__testmultiplegenomes.RAST.CDS.1758 or (Lelliottia_amnigena_S13_bc13__testmultiplegenomes.RAST.CDS.2679 or Lelliottia_amnigena_S13_bc13__testmultiplegenomes.RAST.CDS.414 or Lelliottia_amnigena_S13_bc13__testmultiplegenomes.RAST.CDS.2680 or Lelliottia_amnigena_S13_bc13__testmultiplegenomes.RAST.CDS.415 or Lelliottia_amnigena_S13_bc13__testmultiplegenomes.RAST.CDS.2987 or Lelliottia_amnigena_S13_bc13__testmultiplegenomes.RAST.CDS.2989 or Lelliottia_amnigena_S13_bc13__testmultiplegenomes.RAST.CDS.2988) or Lelliottia_amnigena_S13_bc13__testmultiplegenomes.RAST.CDS.1759 or Lelliottia_amnigena_S13_bc13__testmultiplegenomes.RAST.CDS.1762 or (Lelliottia_amnigena_S13_bc13__testmultiplegenomes.RAST.CDS.2983 or Lelliottia_amnigena_S13_bc13__testmultiplegenomes.RAST.CDS.2678 or Lelliottia_amnigena_S13_bc13__testmultiplegenomes.RAST.CDS.413) or Lelliottia_amnigena_S13_bc13__testmultiplegenomes.RAST.CDS.5028 or (Lelliottia_amnigena_S13_bc13__testmultiplegenomes.RAST.CDS.412 or Lelliottia_amnigena_S13_bc13__testmultiplegenomes.RAST.CDS.2677 or Lelliottia_amnigena_S13_bc13__testmultiplegenomes.RAST.CDS.2984)

75. hexanesulfonate transport via ABC system
   H2O [cytosol_0] + ATP [cytosol_0] + hexanesulfonate [extracellular_0] → ADP [cytosol_0] + Phosphate [cytosol_0] + H+ [cytosol_0] + hexanesulfonate [cytosol_0]
   Genes: (Lelliottia_amnigena_S13_bc13__testmultiplegenomes.RAST.CDS.2266 or Lelliottia_amnigena_S13_bc13__testmultiplegenomes.RAST.CDS.2265) or Lelliottia_amnigena_S13_bc13__testmultiplegenomes.RAST.CDS.2267

76. potassium irreversible transport via proton symporter, EC 2.A.37.-.-
   H+ [extracellular_0] + K+ [extracellular_0] ⇌ H+ [cytosol_0] + K+ [cytosol_0]
   Genes: Lelliottia_amnigena_S13_bc13__testmultiplegenomes.RAST.CDS.4385 or Lelliottia_amnigena_S13_bc13__testmultiplegenomes.RAST.CDS.3899 or Lelliottia_amnigena_S13_bc13__testmultiplegenomes.RAST.CDS.4116

77. NMN permease (periplasm)
   Nicotinamide ribonucleotide [extracellular_0] ⇌ Nicotinamide ribonucleotide [cytosol_0]
   Genes: Lelliottia_amnigena_S13_bc13__testmultiplegenomes.RAST.CDS.2506

78. Transport of deoxyadenosine extracellular
   H+ [extracellular_0] + Deoxyadenosine [extracellular_0] ⇌ H+ [cytosol_0] + Deoxyadenosine [cytosol_0]
   Genes: Lelliottia_amnigena_S13_bc13__testmultiplegenomes.RAST.CDS.4808 or Lelliottia_amnigena_S13_bc13__testmultiplegenomes.RAST.CDS.4807

79. FE3t4
   fe3 [extracellular_0] → fe3 [cytosol_0]
   Genes: Lelliottia_amnigena_S13_bc13__testmultiplegenomes.RAST.CDS.2156 and (Lelliottia_amnigena_S13_bc13__testmultiplegenomes.RAST.CDS.2155 or Lelliottia_amnigena_S13_bc13__testmultiplegenomes.RAST.CDS.2154)

80. Uridine permease
   H+ [extracellular_0] + Uridine [extracellular_0] ⇌ H+ [cytosol_0] + Uridine [cytosol_0]
   Genes: Lelliottia_amnigena_S13_bc13__testmultiplegenomes.RAST.CDS.4808 or Lelliottia_amnigena_S13_bc13__testmultiplegenomes.RAST.CDS.4807

81. Hexadecanoate transport via proton symport
   H+ [extracellular_0] + Palmitate [extracellular_0] ⇌ H+ [cytosol_0] + Palmitate [cytosol_0]
   Genes: Lelliottia_amnigena_S13_bc13__testmultiplegenomes.RAST.CDS.195 or Lelliottia_amnigena_S13_bc13__testmultiplegenomes.RAST.CDS.1414 or Lelliottia_amnigena_S13_bc13__testmultiplegenomes.RAST.CDS.1415

82. ATP phosphohydrolase polar amino acid importing, EC 3.6.3.21
   H2O [cytosol_0] + ATP [cytosol_0] + L-Histidine [extracellular_0] → ADP [cytosol_0] + Phosphate [cytosol_0] + H+ [cytosol_0] + L-Histidine [cytosol_0]
   Genes: Lelliottia_amnigena_S13_bc13__testmultiplegenomes.RAST.CDS.228 or Lelliottia_amnigena_S13_bc13__testmultiplegenomes.RAST.CDS.231 or Lelliottia_amnigena_S13_bc13__testmultiplegenomes.RAST.CDS.230 or Lelliottia_amnigena_S13_bc13__testmultiplegenomes.RAST.CDS.229 or Lelliottia_amnigena_S13_bc13__testmultiplegenomes.RAST.CDS.232

83. HISt2
   H+ [extracellular_0] + L-Histidine [extracellular_0] ⇌ L-Histidine [cytosol_0] + H+ [cytosol_0]
   Genes: unknown gene

84. Transport of deoxycytidine extracellular
   H+ [extracellular_0] + Deoxycytidine [extracellular_0] ⇌ H+ [cytosol_0] + Deoxycytidine [cytosol_0]
   Genes: (Lelliottia_amnigena_S13_bc13__testmultiplegenomes.RAST.CDS.4808 or Lelliottia_amnigena_S13_bc13__testmultiplegenomes.RAST.CDS.4807) or (Lelliottia_amnigena_S13_bc13__testmultiplegenomes.RAST.CDS.176 or Lelliottia_amnigena_S13_bc13__testmultiplegenomes.RAST.CDS.177 or Lelliottia_amnigena_S13_bc13__testmultiplegenomes.RAST.CDS.2158)

85. ethanesulfonate transport via ABC system
   H2O [cytosol_0] + ATP [cytosol_0] + ethanesulfonate [extracellular_0] → ADP [cytosol_0] + Phosphate [cytosol_0] + H+ [cytosol_0] + ethanesulfonate [cytosol_0]
   Genes: (Lelliottia_amnigena_S13_bc13__testmultiplegenomes.RAST.CDS.2265 or Lelliottia_amnigena_S13_bc13__testmultiplegenomes.RAST.CDS.2266) or Lelliottia_amnigena_S13_bc13__testmultiplegenomes.RAST.CDS.2267

86. 2-dehydro-3-deoxy-D-gluconate transport via proton symport, reversible
   H+ [extracellular_0] + 2-keto-3-deoxygluconate [extracellular_0] ⇌ H+ [cytosol_0] + 2-keto-3-deoxygluconate [cytosol_0]
   Genes: Lelliottia_amnigena_S13_bc13__testmultiplegenomes.RAST.CDS.3496

87. D serine transport via proton symport, EC 2.A.3.1.-
   H+ [extracellular_0] + D-Serine [extracellular_0] ⇌ H+ [cytosol_0] + D-Serine [cytosol_0]
   Genes: Lelliottia_amnigena_S13_bc13__testmultiplegenomes.RAST.CDS.3421 or Lelliottia_amnigena_S13_bc13__testmultiplegenomes.RAST.CDS.3420

88. SERt2, EC 2.A.42.-.-
   L-Serine [extracellular_0] + H+ [extracellular_0] ⇌ L-Serine [cytosol_0] + H+ [cytosol_0]
   Genes: (Lelliottia_amnigena_S13_bc13__testmultiplegenomes.RAST.CDS.3421 or Lelliottia_amnigena_S13_bc13__testmultiplegenomes.RAST.CDS.3420) or Lelliottia_amnigena_S13_bc13__testmultiplegenomes.RAST.CDS.4945

89. ferrichrome transport via ABC system
   H2O [cytosol_0] + ATP [cytosol_0] + Ferrichrome [extracellular_0] → ADP [cytosol_0] + Phosphate [cytosol_0] + H+ [cytosol_0] + Ferrichrome [cytosol_0]
   Genes: Lelliottia_amnigena_S13_bc13__testmultiplegenomes.RAST.CDS.3060 and Lelliottia_amnigena_S13_bc13__testmultiplegenomes.RAST.CDS.3059 and Lelliottia_amnigena_S13_bc13__testmultiplegenomes.RAST.CDS.3058

90. D methionine transport via ABC system, EC 7.4.2.j
   H2O [cytosol_0] + ATP [cytosol_0] + D-Methionine [extracellular_0] → ADP [cytosol_0] + Phosphate [cytosol_0] + H+ [cytosol_0] + D-Methionine [cytosol_0]
   Genes: (Lelliottia_amnigena_S13_bc13__testmultiplegenomes.RAST.CDS.1842 or Lelliottia_amnigena_S13_bc13__testmultiplegenomes.RAST.CDS.2771 or Lelliottia_amnigena_S13_bc13__testmultiplegenomes.RAST.CDS.1843 or Lelliottia_amnigena_S13_bc13__testmultiplegenomes.RAST.CDS.3005) and (Lelliottia_amnigena_S13_bc13__testmultiplegenomes.RAST.CDS.1844 or Lelliottia_amnigena_S13_bc13__testmultiplegenomes.RAST.CDS.3004 or Lelliottia_amnigena_S13_bc13__testmultiplegenomes.RAST.CDS.2769)

91. Aspartate-H+ symport
   L-Aspartate [extracellular_0] + H+ [extracellular_0] ⇌ L-Aspartate [cytosol_0] + H+ [cytosol_0]
   Genes: Lelliottia_amnigena_S13_bc13__testmultiplegenomes.RAST.CDS.3533 or Lelliottia_amnigena_S13_bc13__testmultiplegenomes.RAST.CDS.3533

92. L-asparate transport via proton symport (3 H)
   L-Aspartate [extracellular_0] + 3 H+ [extracellular_0] → L-Aspartate [cytosol_0] + 3 H+ [cytosol_0]
   Genes: Lelliottia_amnigena_S13_bc13__testmultiplegenomes.RAST.CDS.730 or Lelliottia_amnigena_S13_bc13__testmultiplegenomes.RAST.CDS.3480

93. L-alanine transport in via proton symport
   L-Alanine [extracellular_0] + H+ [extracellular_0] ⇌ L-Alanine [cytosol_0] + H+ [cytosol_0]
   Genes: Lelliottia_amnigena_S13_bc13__testmultiplegenomes.RAST.CDS.3197

94. Gly-Cys ABC transporters, EC 3.A.1.5.-
   H2O [cytosol_0] + ATP [cytosol_0] + Gly-Cys [extracellular_0] → ADP [cytosol_0] + Phosphate [cytosol_0] + H+ [cytosol_0] + Gly-Cys [cytosol_0]
   Genes: (Lelliottia_amnigena_S13_bc13__testmultiplegenomes.RAST.CDS.962 or Lelliottia_amnigena_S13_bc13__testmultiplegenomes.RAST.CDS.963) or Lelliottia_amnigena_S13_bc13__testmultiplegenomes.RAST.CDS.964

95. deoxyguanosine transport in via proton symport (periplasm)
   H+ [extracellular_0] + Deoxyguanosine [extracellular_0] ⇌ H+ [cytosol_0] + Deoxyguanosine [cytosol_0]
   Genes: Lelliottia_amnigena_S13_bc13__testmultiplegenomes.RAST.CDS.4808 or Lelliottia_amnigena_S13_bc13__testmultiplegenomes.RAST.CDS.4807

96. putrescine transport via ABC system, EC 3.6.3.31
   H2O [cytosol_0] + ATP [cytosol_0] + Putrescine [extracellular_0] → ADP [cytosol_0] + Phosphate [cytosol_0] + H+ [cytosol_0] + Putrescine [cytosol_0]
   Genes: (Lelliottia_amnigena_S13_bc13__testmultiplegenomes.RAST.CDS.2371 and Lelliottia_amnigena_S13_bc13__testmultiplegenomes.RAST.CDS.2370 and Lelliottia_amnigena_S13_bc13__testmultiplegenomes.RAST.CDS.2372) or Lelliottia_amnigena_S13_bc13__testmultiplegenomes.RAST.CDS.2040 or Lelliottia_amnigena_S13_bc13__testmultiplegenomes.RAST.CDS.2041 or Lelliottia_amnigena_S13_bc13__testmultiplegenomes.RAST.CDS.2373 or (Lelliottia_amnigena_S13_bc13__testmultiplegenomes.RAST.CDS.2036 or Lelliottia_amnigena_S13_bc13__testmultiplegenomes.RAST.CDS.2037) or (Lelliottia_amnigena_S13_bc13__testmultiplegenomes.RAST.CDS.2039 or Lelliottia_amnigena_S13_bc13__testmultiplegenomes.RAST.CDS.2038)

97. D glucuronate transport via proton symport reversible, EC 2.A.1.14.-
   H+ [extracellular_0] + Glucuronate [extracellular_0] ⇌ H+ [cytosol_0] + Glucuronate [cytosol_0]
   Genes: Lelliottia_amnigena_S13_bc13__testmultiplegenomes.RAST.CDS.2420 or Lelliottia_amnigena_S13_bc13__testmultiplegenomes.RAST.CDS.4616 or Lelliottia_amnigena_S13_bc13__testmultiplegenomes.RAST.CDS.2419

98. Xanthine ion-coupled transport, EC 2.A.40.-.-
   H+ [extracellular_0] + XAN [extracellular_0] ⇌ H+ [cytosol_0] + XAN [cytosol_0]
   Genes: Lelliottia_amnigena_S13_bc13__testmultiplegenomes.RAST.CDS.3760 or Lelliottia_amnigena_S13_bc13__testmultiplegenomes.RAST.CDS.3760

99. L-asparagine transport in via proton symport
   H+ [extracellular_0] + L-Asparagine [extracellular_0] ⇌ H+ [cytosol_0] + L-Asparagine [cytosol_0]
   Genes: Lelliottia_amnigena_S13_bc13__testmultiplegenomes.RAST.CDS.1242 or Lelliottia_amnigena_S13_bc13__testmultiplegenomes.RAST.CDS.1243

100. 3-phenylpropionate transport via proton symport, reversible (periplasm)
   H+ [extracellular_0] + Phenylpropanoate [extracellular_0] ⇌ H+ [cytosol_0] + Phenylpropanoate [cytosol_0]
   Genes: Lelliottia_amnigena_S13_bc13__testmultiplegenomes.RAST.CDS.56

101. deoxyinosine transport in via proton symport (periplasm)
   H+ [extracellular_0] + Deoxyinosine [extracellular_0] ⇌ H+ [cytosol_0] + Deoxyinosine [cytosol_0]
   Genes: Lelliottia_amnigena_S13_bc13__testmultiplegenomes.RAST.CDS.4808 or Lelliottia_amnigena_S13_bc13__testmultiplegenomes.RAST.CDS.4807

102. L arabinose transport via ABC system
   H2O [cytosol_0] + ATP [cytosol_0] + L-Arabinose [extracellular_0] → ADP [cytosol_0] + Phosphate [cytosol_0] + H+ [cytosol_0] + L-Arabinose [cytosol_0]
   Genes: Lelliottia_amnigena_S13_bc13__testmultiplegenomes.RAST.CDS.734 or (Lelliottia_amnigena_S13_bc13__testmultiplegenomes.RAST.CDS.735 or Lelliottia_amnigena_S13_bc13__testmultiplegenomes.RAST.CDS.736) or Lelliottia_amnigena_S13_bc13__testmultiplegenomes.RAST.CDS.737

103. ATP phosphohydrolase disaccharide importing, EC 3.6.3.18
   H2O [cytosol_0] + ATP [cytosol_0] + Amylotriose [extracellular_0] → ADP [cytosol_0] + Phosphate [cytosol_0] + H+ [cytosol_0] + Amylotriose [cytosol_0]
   Genes: Lelliottia_amnigena_S13_bc13__testmultiplegenomes.RAST.CDS.3573 or Lelliottia_amnigena_S13_bc13__testmultiplegenomes.RAST.CDS.3574

104. D galacturonate transport via proton symport reversible, EC 2.A.1.14.-
   H+ [extracellular_0] + D-Galacturonate [extracellular_0] ⇌ H+ [cytosol_0] + D-Galacturonate [cytosol_0]
   Genes: Lelliottia_amnigena_S13_bc13__testmultiplegenomes.RAST.CDS.2420 or Lelliottia_amnigena_S13_bc13__testmultiplegenomes.RAST.CDS.4616 or Lelliottia_amnigena_S13_bc13__testmultiplegenomes.RAST.CDS.2419

105. D alanine transport via proton symport, EC 2.A.3.1.-
   H+ [extracellular_0] + D-Alanine [extracellular_0] ⇌ H+ [cytosol_0] + D-Alanine [cytosol_0]
   Genes: (Lelliottia_amnigena_S13_bc13__testmultiplegenomes.RAST.CDS.3420 or Lelliottia_amnigena_S13_bc13__testmultiplegenomes.RAST.CDS.3421) or (Lelliottia_amnigena_S13_bc13__testmultiplegenomes.RAST.CDS.3420 or Lelliottia_amnigena_S13_bc13__testmultiplegenomes.RAST.CDS.3421)

106. ATP phosphohydrolase polar amino acid importing, EC 3.6.3.21
   H2O [cytosol_0] + ATP [cytosol_0] + L-Aspartate [extracellular_0] → ADP [cytosol_0] + Phosphate [cytosol_0] + L-Aspartate [cytosol_0] + H+ [cytosol_0]
   Genes: Lelliottia_amnigena_S13_bc13__testmultiplegenomes.RAST.CDS.2584 or Lelliottia_amnigena_S13_bc13__testmultiplegenomes.RAST.CDS.2582 or Lelliottia_amnigena_S13_bc13__testmultiplegenomes.RAST.CDS.2583 or Lelliottia_amnigena_S13_bc13__testmultiplegenomes.RAST.CDS.2581

107. D-galactonate transport via proton symport (periplasm)
   H+ [extracellular_0] + D-Galactonate [extracellular_0] ⇌ H+ [cytosol_0] + D-Galactonate [cytosol_0]
   Genes: Lelliottia_amnigena_S13_bc13__testmultiplegenomes.RAST.CDS.3846

108. K plus importing ATPase, EC 3.6.3.10, 3.6.3.12, 7.2.2.d
   H2O [cytosol_0] + ATP [cytosol_0] + K+ [extracellular_0] → ADP [cytosol_0] + Phosphate [cytosol_0] + H+ [cytosol_0] + K+ [cytosol_0]
   Genes: Lelliottia_amnigena_S13_bc13__testmultiplegenomes.RAST.CDS.2547 or Lelliottia_amnigena_S13_bc13__testmultiplegenomes.RAST.CDS.2548 or (Lelliottia_amnigena_S13_bc13__testmultiplegenomes.RAST.CDS.2546 or Lelliottia_amnigena_S13_bc13__testmultiplegenomes.RAST.CDS.2545)

109. iron (II) transport via diffusion (extracellular to periplasm)
   Fe2+ [cytosol_0] ⇌ Fe2+ [extracellular_0]
   Genes: Lelliottia_amnigena_S13_bc13__testmultiplegenomes.RAST.CDS.2157 or (Lelliottia_amnigena_S13_bc13__testmultiplegenomes.RAST.CDS.4268 or Lelliottia_amnigena_S13_bc13__testmultiplegenomes.RAST.CDS.4267)

110. Maltose-ABC transport, EC 3.6.3.18, 3.6.3.19, 3.A.1.1.-
   H2O [cytosol_0] + ATP [cytosol_0] + Maltose [extracellular_0] → ADP [cytosol_0] + Phosphate [cytosol_0] + H+ [cytosol_0] + Maltose [cytosol_0]
   Genes: Lelliottia_amnigena_S13_bc13__testmultiplegenomes.RAST.CDS.3575 or (Lelliottia_amnigena_S13_bc13__testmultiplegenomes.RAST.CDS.2949 or Lelliottia_amnigena_S13_bc13__testmultiplegenomes.RAST.CDS.4896 or Lelliottia_amnigena_S13_bc13__testmultiplegenomes.RAST.CDS.2950) or Lelliottia_amnigena_S13_bc13__testmultiplegenomes.RAST.CDS.3573 or Lelliottia_amnigena_S13_bc13__testmultiplegenomes.RAST.CDS.3576 or (Lelliottia_amnigena_S13_bc13__testmultiplegenomes.RAST.CDS.2949 or Lelliottia_amnigena_S13_bc13__testmultiplegenomes.RAST.CDS.4897 or Lelliottia_amnigena_S13_bc13__testmultiplegenomes.RAST.CDS.2950) or Lelliottia_amnigena_S13_bc13__testmultiplegenomes.RAST.CDS.3574 or Lelliottia_amnigena_S13_bc13__testmultiplegenomes.RAST.CDS.3577

111. Isethionate transport via ABC system
   H2O [cytosol_0] + ATP [cytosol_0] + Isethionate [extracellular_0] → ADP [cytosol_0] + Phosphate [cytosol_0] + H+ [cytosol_0] + Isethionate [cytosol_0]
   Genes: (Lelliottia_amnigena_S13_bc13__testmultiplegenomes.RAST.CDS.2266 or Lelliottia_amnigena_S13_bc13__testmultiplegenomes.RAST.CDS.2265) or Lelliottia_amnigena_S13_bc13__testmultiplegenomes.RAST.CDS.2267

112. butanesulfonate transport via ABC system
   H2O [cytosol_0] + ATP [cytosol_0] + butanesulfonate [extracellular_0] → ADP [cytosol_0] + Phosphate [cytosol_0] + H+ [cytosol_0] + butanesulfonate [cytosol_0]
   Genes: (Lelliottia_amnigena_S13_bc13__testmultiplegenomes.RAST.CDS.2266 or Lelliottia_amnigena_S13_bc13__testmultiplegenomes.RAST.CDS.2265) or Lelliottia_amnigena_S13_bc13__testmultiplegenomes.RAST.CDS.2267

113. Glycine betaine transport via ABC system, EC 3.A.1.12.-
   H2O [cytosol_0] + ATP [cytosol_0] + BET [extracellular_0] → ADP [cytosol_0] + Phosphate [cytosol_0] + H+ [cytosol_0] + BET [cytosol_0]
   Genes: (Lelliottia_amnigena_S13_bc13__testmultiplegenomes.RAST.CDS.377 or Lelliottia_amnigena_S13_bc13__testmultiplegenomes.RAST.CDS.378) or Lelliottia_amnigena_S13_bc13__testmultiplegenomes.RAST.CDS.376 or Lelliottia_amnigena_S13_bc13__testmultiplegenomes.RAST.CDS.375 or Lelliottia_amnigena_S13_bc13__testmultiplegenomes.RAST.CDS.5056 or Lelliottia_amnigena_S13_bc13__testmultiplegenomes.RAST.CDS.5059 or (Lelliottia_amnigena_S13_bc13__testmultiplegenomes.RAST.CDS.5057 or Lelliottia_amnigena_S13_bc13__testmultiplegenomes.RAST.CDS.5058) or Lelliottia_amnigena_S13_bc13__testmultiplegenomes.RAST.CDS.379

114. Glycine betaine transport via proton symport reversible, EC 2.A.1.6.-
   H+ [extracellular_0] + BET [extracellular_0] ⇌ H+ [cytosol_0] + BET [cytosol_0]
   Genes: Lelliottia_amnigena_S13_bc13__testmultiplegenomes.RAST.CDS.3495 or Lelliottia_amnigena_S13_bc13__testmultiplegenomes.RAST.CDS.3194

115. L-tryptophan transport in via proton symport, EC 2.A.3.1.-
   L-Tryptophan [extracellular_0] + H+ [extracellular_0] ⇌ L-Tryptophan [cytosol_0] + H+ [cytosol_0]
   Genes: Lelliottia_amnigena_S13_bc13__testmultiplegenomes.RAST.CDS.4552 or Lelliottia_amnigena_S13_bc13__testmultiplegenomes.RAST.CDS.3095

116. sulfate transporting ATPase, EC 3.6.3.25
   H2O [cytosol_0] + ATP [cytosol_0] + Sulfate [extracellular_0] → ADP [cytosol_0] + Phosphate [cytosol_0] + Sulfate [cytosol_0] + H+ [cytosol_0]
   Genes: (Lelliottia_amnigena_S13_bc13__testmultiplegenomes.RAST.CDS.154 and (Lelliottia_amnigena_S13_bc13__testmultiplegenomes.RAST.CDS.155 or Lelliottia_amnigena_S13_bc13__testmultiplegenomes.RAST.CDS.156) and Lelliottia_amnigena_S13_bc13__testmultiplegenomes.RAST.CDS.153 and Lelliottia_amnigena_S13_bc13__testmultiplegenomes.RAST.CDS.157) or Lelliottia_amnigena_S13_bc13__testmultiplegenomes.RAST.CDS.164

117. ATP phosphohydrolase ferric ion transporting, EC 3.6.3.30, 7.2.2.e
   H2O [cytosol_0] + ATP [cytosol_0] + fe3 [extracellular_0] → ADP [cytosol_0] + Phosphate [cytosol_0] + H+ [cytosol_0] + fe3 [cytosol_0]
   Genes: unknown gene

118. Tetradecanoate transport via proton symport
   H+ [extracellular_0] + Myristic acid [extracellular_0] ⇌ H+ [cytosol_0] + Myristic acid [cytosol_0]
   Genes: Lelliottia_amnigena_S13_bc13__testmultiplegenomes.RAST.CDS.1414 or Lelliottia_amnigena_S13_bc13__testmultiplegenomes.RAST.CDS.1415 or Lelliottia_amnigena_S13_bc13__testmultiplegenomes.RAST.CDS.195

119. D glucarate transport via proton symport reversible, EC 2.A.3.1.-
   H+ [extracellular_0] + D-Glucarate [extracellular_0] ⇌ H+ [cytosol_0] + D-Glucarate [cytosol_0]
   Genes: Lelliottia_amnigena_S13_bc13__testmultiplegenomes.RAST.CDS.4586 or Lelliottia_amnigena_S13_bc13__testmultiplegenomes.RAST.CDS.4587 or Lelliottia_amnigena_S13_bc13__testmultiplegenomes.RAST.CDS.4954

120. phosphonate transporting ATPase, EC 3.6.3.28, 7.3.2.2
   H2O [cytosol_0] + ATP [cytosol_0] + Phosphonate [extracellular_0] → ADP [cytosol_0] + Phosphate [cytosol_0] + H+ [cytosol_0] + Phosphonate [cytosol_0]
   Genes: Lelliottia_amnigena_S13_bc13__testmultiplegenomes.RAST.CDS.3503 or Lelliottia_amnigena_S13_bc13__testmultiplegenomes.RAST.CDS.3504 or Lelliottia_amnigena_S13_bc13__testmultiplegenomes.RAST.CDS.3505

121. manganese transport in via proton symport, EC 2.A.55.-.-
   Mn2+ [extracellular_0] + H+ [extracellular_0] → Mn2+ [cytosol_0] + H+ [cytosol_0]
   Genes: Lelliottia_amnigena_S13_bc13__testmultiplegenomes.RAST.CDS.178

122. Guanosine ion-coupled transport
   H+ [extracellular_0] + Guanosine [extracellular_0] ⇌ H+ [cytosol_0] + Guanosine [cytosol_0]
   Genes: Lelliottia_amnigena_S13_bc13__testmultiplegenomes.RAST.CDS.4807 or Lelliottia_amnigena_S13_bc13__testmultiplegenomes.RAST.CDS.4808

123. L-methionine S-oxide transport via ABC system
   H2O [cytosol_0] + ATP [cytosol_0] + L-Methionine S-oxide [extracellular_0] → ADP [cytosol_0] + Phosphate [cytosol_0] + H+ [cytosol_0] + L-Methionine S-oxide [cytosol_0]
   Genes: (Lelliottia_amnigena_S13_bc13__testmultiplegenomes.RAST.CDS.3004 or Lelliottia_amnigena_S13_bc13__testmultiplegenomes.RAST.CDS.2769 or Lelliottia_amnigena_S13_bc13__testmultiplegenomes.RAST.CDS.1844) and (Lelliottia_amnigena_S13_bc13__testmultiplegenomes.RAST.CDS.1842 or Lelliottia_amnigena_S13_bc13__testmultiplegenomes.RAST.CDS.2771 or Lelliottia_amnigena_S13_bc13__testmultiplegenomes.RAST.CDS.1843 or Lelliottia_amnigena_S13_bc13__testmultiplegenomes.RAST.CDS.3005)

124. chloride (Cl-1) transport via diffusion (extracellular to periplasm)
   Cl- [cytosol_0] ⇌ Cl- [extracellular_0]
   Genes: (Lelliottia_amnigena_S13_bc13__testmultiplegenomes.RAST.CDS.183 or Lelliottia_amnigena_S13_bc13__testmultiplegenomes.RAST.CDS.4067 or Lelliottia_amnigena_S13_bc13__testmultiplegenomes.RAST.CDS.3190 or Lelliottia_amnigena_S13_bc13__testmultiplegenomes.RAST.CDS.4066 or Lelliottia_amnigena_S13_bc13__testmultiplegenomes.RAST.CDS.3189 or Lelliottia_amnigena_S13_bc13__testmultiplegenomes.RAST.CDS.3188) or (Lelliottia_amnigena_S13_bc13__testmultiplegenomes.RAST.CDS.183 or Lelliottia_amnigena_S13_bc13__testmultiplegenomes.RAST.CDS.4067 or Lelliottia_amnigena_S13_bc13__testmultiplegenomes.RAST.CDS.3190 or Lelliottia_amnigena_S13_bc13__testmultiplegenomes.RAST.CDS.4066 or Lelliottia_amnigena_S13_bc13__testmultiplegenomes.RAST.CDS.3189 or Lelliottia_amnigena_S13_bc13__testmultiplegenomes.RAST.CDS.3188)

125. Mercury (Hg+2) ABC transporter (periplasm)
   H2O [cytosol_0] + ATP [cytosol_0] + Hg2+ [cytosol_0] → ADP [cytosol_0] + Phosphate [cytosol_0] + H+ [cytosol_0] + Hg2+ [extracellular_0]
   Genes: Lelliottia_amnigena_S13_bc13__testmultiplegenomes.RAST.CDS.4204 or Lelliottia_amnigena_S13_bc13__testmultiplegenomes.RAST.CDS.4203 or Lelliottia_amnigena_S13_bc13__testmultiplegenomes.RAST.CDS.4205 or Lelliottia_amnigena_S13_bc13__testmultiplegenomes.RAST.CDS.2783

126. D-malate transport in via proton symport
   H+ [extracellular_0] + D-Malate [extracellular_0] ⇌ H+ [cytosol_0] + D-Malate [cytosol_0]
   Genes: Lelliottia_amnigena_S13_bc13__testmultiplegenomes.RAST.CDS.4143 or Lelliottia_amnigena_S13_bc13__testmultiplegenomes.RAST.CDS.4144

127. ATP phosphohydrolase polar amino acid importing, EC 3.6.3.21, 3.A.1.3.-
   H2O [cytosol_0] + ATP [cytosol_0] + L-Arginine [extracellular_0] → ADP [cytosol_0] + Phosphate [cytosol_0] + L-Arginine [cytosol_0] + H+ [cytosol_0]
   Genes: Lelliottia_amnigena_S13_bc13__testmultiplegenomes.RAST.CDS.2362 or (Lelliottia_amnigena_S13_bc13__testmultiplegenomes.RAST.CDS.2360 or Lelliottia_amnigena_S13_bc13__testmultiplegenomes.RAST.CDS.2359) or Lelliottia_amnigena_S13_bc13__testmultiplegenomes.RAST.CDS.2363 or Lelliottia_amnigena_S13_bc13__testmultiplegenomes.RAST.CDS.2361 or Lelliottia_amnigena_S13_bc13__testmultiplegenomes.RAST.CDS.2364

Subsystem: Transport